MapMan bin: Photosynthesis > photophosphorylation > photosystem I > LHC-I complex > component LHCa6
Species: Zea mays
Database: MapMan bin assignment (PLAZA 5.0)
Identifier: 1.1.4.1.6
Parent bin: Photosynthesis > photophosphorylation > photosystem I > LHC-I complex

Genes assigned to this bin (1):
- LOC100273427 (Photosystem I chlorophyll a/b-binding protein 6 chloroplastic)
